Organism: Saccharopolyspora flava. Proteins placed by automatic annotation (unreviewed entries).

Sub-pathway: AMP from ADP
Step 1 of 1: adenylate kinase (EC 2.7.4.3). Genes: adk (SAMN05660874_01133, A0A1I6PV05)
  AMP + ATP = 2 ADP [RHEA:12973]

Sub-pathway: AMP from adenine
Step 1 of 1: adenine phosphoribosyltransferase (EC 2.4.2.7). Genes: apt (SAMN05660874_00026, A0A1I6NRZ6)
  AMP + diphosphate = 5-phospho-alpha-D-ribose 1-diphosphate + adenine [RHEA:16609]

Pathway: AMP biosynthesis via salvage pathway (purine metabolism) in Saccharopolyspora flava.
